Protein biosynthesis > ribosome biogenesis > small ribosomal subunit (SSU) > SSU processome > pre-40S ribosomal subunit nuclear assembly > assembly factor (FAP7)
Salvia bowleyana, MapMan bin assignment (PLAZA 5.0)

Identifier: 17.1.3.2.1.15
Parent bin: Protein biosynthesis > ribosome biogenesis > small ribosomal subunit (SSU) > SSU processome > pre-40S ribosomal subunit nuclear assembly

Genes assigned to this bin (1):
- SalBow3G4510
